L-arginine degradation VI (arginase 2 pathway) in Cladosiphon okamuranus
Subsystem of cokagem C.okamuranus carotenoid curated, a genome-scale metabolic model of Cladosiphon okamuranus. It holds 3 reactions and 8 genes.

reaction | equation | compartment | EC | gene rule | PMID
ARGINASE-RXN: arginase | H2O + L-arginine <-> urea + L-ornithine | cytosol | - | (g12020.t1) or (g10116.t1) or (g11320.t1) or (g12020.t3) or (g12020.t2) | -
ORNITHINE-GLU-AMINOTRANSFERASE-RXN: Ornithine--oxo-glutarate aminotransferase | L-ornithine + 2-oxoglutarate <-> L-glutamate-5-semialdehyde + L-glutamate | cytosol | - | g14380.t1 | -
PYRROLINECARBREDUCT-RXN: pyrroline-5-carboxylate reductase | (S)-1-pyrroline-5-carboxylate + NAD(P)H + 2 H+ -> L-proline + NAD(P)+ | cytosol | - | (g16040.t1) or (g9910.t1) | -